Choline degradation in Enterococcus phoeniculicola ATCC BAA-412

Class: Amine and polyamine metabolism. Proteins placed by automatic annotation (unreviewed entries).

Member: choline trimethylamine-lyase (EC 4.3.99.4). Genes: cutC (UC3_03130, R3W1P5)
  choline = trimethylamine + acetaldehyde [RHEA:35095]
Member. Genes: cutD (UC3_03129, R3W2B2)
  glycyl-[protein] + reduced [flavodoxin] + S-adenosyl-L-methionine = glycin-2-yl radical-[protein] + semiquinone [flavodoxin] + 5'-deoxyadenosine + L-methionine + H(+) [RHEA:61976]
